Organism: Lactuca sativa

Inferred computationally, by protein orthology, from the curated rice pathway; names of forms and residue numbers follow that pathway's proteins.

Steps:

1. glutathione synthetase
gGluCys + ATP + Gly => GSH + Pi + ADP
Takes place in: cytosol
Catalysed by: gene-LSAT_2X64341, glutathione synthase activity (EC 6.3.2.3)
Where:
  gGluCys = L-gamma-glutamyl-L-cysteinate(1-)
  Gly = glycine zwitterion
  GSH = glutathionate(1-)

Members (1): gene-LSAT_2X64341

These steps make up the pathway: Glutathione biosynthesis
Plant Reactome R-LSA-1119483

Part of: Cofactor biosyntheses